# Cell cycle - Caulobacter - Sinorhizobium sp. CCBAU 05631
KEGG pathway sino04112
Organism: Sinorhizobium sp. CCBAU 05631 (Prokaryotes > Bacteria > Alphaproteobacteria > Sinorhizobium)
Projected from a reference pathway through KEGG orthologs, so not all of it need apply to this organism.
Class: Cellular Processes > Cell growth and death

Interactions and regulation (reference wiring, genes placed by orthology)
SS05631_c07640 [pleC]/SS05631_c19040 [pleC] activates SS05631_c10520 [pleD] by phosphorylation.
SS05631_c07640 [pleC]/SS05631_c19040 [pleC] inhibits SS05631_c10510 [divK] by dephosphorylation.
SS05631_c07640 [pleC]/SS05631_c19040 [pleC] binds SS05631_c07370 [divJ].
SS05631_c10510 [divK] inhibits SS05631_c18100 [cckA].
SS05631_c18100 [cckA] activates SS05631_c31640 [chpT] by phosphorylation.
SS05631_c31640 [chpT] activates SS05631_c31610 [ctrA] by phosphorylation.
SS05631_c31640 [chpT] inhibits SS05631_c30620 [cpdR]/SS05631_c32840 [cpdR] by phosphorylation.
SS05631_c31610 [ctrA] induces expression of SS05631_c10510 [divK], SS05631_c22440 [ftsQ], SS05631_c21090 [ftsZ]/SS05631_c22420 [ftsZ], SS05631_c22430 [ftsA], SS05631_c22490 [ftsW], SS05631_c22480 [murG], SS05631_c06510 [ccrM], SS05631_c29290 [flp]/SS05631_c30000 [flp]/SS05631_c38960 [flp] and SS05631_c10520 [pleD].
SS05631_c07370 [divJ] activates SS05631_c10510 [divK] and SS05631_c10520 [pleD] by phosphorylation.
SS05631_c00010 [dnaA] induces expression of SS05631_c08640 [dnaB].
SS05631_c10050 [lon]/SS05631_d64680 [lon] inhibits SS05631_c06510 [ccrM].
The complex of SS05631_c10020 [clpP]/SS05631_c15440 [clpP]/SS05631_c24490 [clpP] + SS05631_c10030 [clpX] inhibits SS05631_c31610 [ctrA].
The complex of SS05631_c10020 [clpP]/SS05631_c15440 [clpP]/SS05631_c24490 [clpP] + SS05631_c10030 [clpX] inhibits SS05631_c30620 [cpdR]/SS05631_c32840 [cpdR].

Genes
SS05631_c10050: ATP-dependent protease La Type I [K01338; EC 3.4.21.53]
SS05631_d64680: putative ATP-dependent protease [K01338; EC 3.4.21.53]
SS05631_c10020: ATP-dependent Clp protease proteolytic subunit [K01358; EC 3.4.21.92]
SS05631_c15440: Prophage Clp protease-like protein [K01358; EC 3.4.21.92]
SS05631_c24490: ATP-dependent Clp protease proteolytic subunit [K01358; EC 3.4.21.92]
SS05631_c00010: Chromosomal replication initiator protein DnaA [K02313]
SS05631_c08640: Replicative DNA helicase [K02314; EC 5.6.2.3]
SS05631_c10520: Pole remodelling regulatory diguanylate cyclase [K02488; EC 2.7.7.65]
SS05631_c22480: UDP-N-acetylglucosamine--N-acetylmuramyl-(pentapeptide) pyrophosphoryl-undecaprenol N-acetylglucosamine transferase [K02563; EC 2.4.1.227]
SS05631_c29290: Flp pilus assembly protein, pilin Flp [K02651]
SS05631_c30000: hypothetical protein [K02651]
SS05631_c38960: Flp pilus assembly protein, pilin Flp [K02651]
SS05631_c21090: Cell division protein FtsZ [K03531]
SS05631_c22420: Cell division protein FtsZ [K03531]
SS05631_c10030: ATP-dependent Clp protease ATP-binding subunit ClpX [K03544]
SS05631_c22490: Cell division protein FtsW [K03588; EC 2.4.99.28]
SS05631_c22440: Cell division protein FtsQ [K03589]
SS05631_c22430: Cell division protein FtsA [K03590]
SS05631_c07640: Two-component sensor histidine kinase PleC [K07716; EC 2.7.13.3]
SS05631_c19040: Sensor histidine kinase [K07716; EC 2.7.13.3]
SS05631_c07370: Signal transduction histidine kinase [K11357; EC 2.7.13.3]
SS05631_c10510: two component response regulator [K11443]
SS05631_c12840: Membrane-associated zinc metalloprotease [K11749; EC 3.4.24.-]
SS05631_c06510: Modification methylase [K13581; EC 2.1.1.72]
SS05631_c31610: Two-component cell cycle transcriptional regulator ctrA, winged helix family [K13584]
SS05631_c18100: sensory box histidine kinase/response regulator [K13587; EC 2.7.13.3]
SS05631_c31640: Signal transduction histidine kinase [K13588]
SS05631_c30620: Two-component response regulator [K13589]
SS05631_c32840: Response regulator [K13589]
